A KEGG organism pathway
Organism: Methylocystis bryophila (Prokaryotes > Bacteria > Alphaproteobacteria > Methylocystis)
Projected from a reference pathway through KEGG orthologs, so not all of it need apply to this organism.

[Reactions]
L-Tyrosine => L-Tyrosyl-tRNA(Tyr). ATP + L-Tyrosine + tRNA(Tyr) <=> AMP + Diphosphate + L-Tyrosyl-tRNA(Tyr) (R02918, EC 6.1.1.1). Catalysed by tyrosyl-tRNA synthetase: B1812_18945.
L-Alanine => L-Alanyl-tRNA. ATP + L-Alanine + tRNA(Ala) <=> AMP + Diphosphate + L-Alanyl-tRNA (R03038, EC 6.1.1.7). Catalysed by alanyl-tRNA synthetase: B1812_00855.
L-Arginine => L-Arginyl-tRNA(Arg). ATP + L-Arginine + tRNA(Arg) <=> AMP + Diphosphate + L-Arginyl-tRNA(Arg) (R03646, EC 6.1.1.19). Catalysed by arginyl-tRNA synthetase: B1812_06890.
L-Asparaginyl-tRNA(Asn) => L-Aspartyl-tRNA(Asn). L-Asparaginyl-tRNA(Asn) + L-Glutamate + Orthophosphate + ADP <=> L-Aspartyl-tRNA(Asn) + L-Glutamine + ATP + H2O (R04212, EC 6.3.5.6). Catalysed by aspartyl-tRNA(Asn)/glutamyl-tRNA(Gln) amidotransferase subunit A: gatA (B1812_11980); aspartyl-tRNA(Asn)/glutamyl-tRNA(Gln) amidotransferase subunit B: gatB (B1812_17800); aspartyl-tRNA(Asn)/glutamyl-tRNA(Gln) amidotransferase subunit C: B1812_11985.
L-Cysteine => L-Cysteinyl-tRNA(Cys). ATP + L-Cysteine + tRNA(Cys) <=> AMP + Diphosphate + L-Cysteinyl-tRNA(Cys) (R03650, EC 6.1.1.16). Catalysed by cysteinyl-tRNA synthetase: B1812_18340.
Glutaminyl-tRNA => L-Glutamyl-tRNA(Gln). Glutaminyl-tRNA + L-Glutamate + Orthophosphate + ADP <=> L-Glutamyl-tRNA(Gln) + L-Glutamine + ATP + H2O (R03905, EC 6.3.5.7). Catalysed by aspartyl-tRNA(Asn)/glutamyl-tRNA(Gln) amidotransferase subunit A: gatA; aspartyl-tRNA(Asn)/glutamyl-tRNA(Gln) amidotransferase subunit B: gatB; aspartyl-tRNA(Asn)/glutamyl-tRNA(Gln) amidotransferase subunit C: B1812_11985.
Glycine => Glycyl-tRNA(Gly). ATP + Glycine + tRNA(Gly) <=> AMP + Diphosphate + Glycyl-tRNA(Gly) (R03654, EC 6.1.1.14). Catalysed by glycyl-tRNA synthetase alpha chain: B1812_05570; glycyl-tRNA synthetase beta chain: B1812_10050.
L-Histidine => L-Histidyl-tRNA(His). ATP + L-Histidine + tRNA(His) <=> AMP + Diphosphate + L-Histidyl-tRNA(His) (R03655, EC 6.1.1.21). Catalysed by histidyl-tRNA synthetase: B1812_03240.
L-Isoleucine => L-Isoleucyl-tRNA(Ile). ATP + L-Isoleucine + tRNA(Ile) <=> AMP + Diphosphate + L-Isoleucyl-tRNA(Ile) (R03656, EC 6.1.1.5). Catalysed by isoleucyl-tRNA synthetase: B1812_17425.
L-Leucine => L-Leucyl-tRNA. ATP + L-Leucine + tRNA(Leu) <=> AMP + Diphosphate + L-Leucyl-tRNA (R03657, EC 6.1.1.4). Catalysed by leucyl-tRNA synthetase: B1812_09430.
L-Lysine => L-Lysyl-tRNA. ATP + L-Lysine + tRNA(Lys) <=> AMP + Diphosphate + L-Lysyl-tRNA (R03658, EC 6.1.1.6). Catalysed by lysyl-tRNA synthetase, class I: B1812_06195.
L-Methionine => L-Methionyl-tRNA. ATP + L-Methionine + tRNA(Met) <=> AMP + Diphosphate + L-Methionyl-tRNA (R03659, EC 6.1.1.10). Catalysed by methionyl-tRNA synthetase: B1812_21010.
L-Methionyl-tRNA + 10-Formyltetrahydrofolate <=> Tetrahydrofolate + N-Formylmethionyl-tRNA (R03940, EC 2.1.2.9). Catalysed by methionyl-tRNA formyltransferase: B1812_10125.
L-Phenylalanine => L-Phenylalanyl-tRNA(Phe). ATP + L-Phenylalanine + tRNA(Phe) <=> AMP + Diphosphate + L-Phenylalanyl-tRNA(Phe) (R03660, EC 6.1.1.20). Catalysed by phenylalanyl-tRNA synthetase alpha chain: B1812_07590; phenylalanyl-tRNA synthetase beta chain: B1812_09985.
L-Proline => L-Prolyl-tRNA(Pro). ATP + L-Proline + tRNA(Pro) <=> AMP + Diphosphate + L-Prolyl-tRNA(Pro) (R03661, EC 6.1.1.15). Catalysed by prolyl-tRNA synthetase: B1812_01980.
L-Serine => L-Seryl-tRNA(Ser). ATP + L-Serine + tRNA(Ser) <=> AMP + Diphosphate + L-Seryl-tRNA(Ser) (R03662, EC 6.1.1.11). Catalysed by seryl-tRNA synthetase: B1812_00090.
L-Threonine => L-Threonyl-tRNA(Thr). ATP + L-Threonine + tRNA(Thr) <=> AMP + Diphosphate + L-Threonyl-tRNA(Thr) (R03663, EC 6.1.1.3). Catalysed by threonyl-tRNA synthetase: B1812_18355.
L-Tryptophan => L-Tryptophanyl-tRNA(Trp). ATP + L-Tryptophan + tRNA(Trp) <=> AMP + Diphosphate + L-Tryptophanyl-tRNA(Trp) (R03664, EC 6.1.1.2). Catalysed by tryptophanyl-tRNA synthetase: B1812_03190.
L-Valine => L-Valyl-tRNA(Val). ATP + L-Valine + tRNA(Val) <=> AMP + Diphosphate + L-Valyl-tRNA(Val) (R03665, EC 6.1.1.9). Catalysed by valyl-tRNA synthetase: B1812_03935.
L-Aspartate => L-Aspartyl-tRNA(Asp). tRNA(Asp) + L-Aspartate + ATP <=> L-Aspartyl-tRNA(Asp) + Diphosphate + AMP (R05577, EC 6.1.1.12). Catalysed by aspartyl-tRNA synthetase: B1812_03070.
L-Glutamate => L-Glutamyl-tRNA(Glu). tRNA(Glu) + L-Glutamate + ATP <=> L-Glutamyl-tRNA(Glu) + Diphosphate + AMP (R05578, EC 6.1.1.17). Catalysed by glutamyl-tRNA synthetase: B1812_11625, B1812_12675.
L-Serine => L-Seryl-tRNA(Sec). ATP + L-Serine + tRNA(Sec) <=> AMP + Diphosphate + L-Seryl-tRNA(Sec) (R08218, EC 6.1.1.11). Catalysed by seryl-tRNA synthetase: B1812_00090.

[Other genes on the map]
B1812_00620: tRNA-Ala [K14218]
B1812_10580: tRNA-Ala [K14218]
B1812_18970: tRNA-Ala [K14218]
B1812_18995: tRNA-Ala [K14218]
B1812_00155: tRNA-Arg [K14219]
B1812_06015: tRNA-Arg [K14219]
B1812_14035: tRNA-Arg [K14219]
B1812_17015: tRNA-Arg [K14219]
B1812_19240: tRNA-Arg [K14219]
B1812_20595: tRNA-Asn [K14220]
B1812_13555: tRNA-Asp [K14221]
B1812_09600: tRNA-Cys [K14222]
B1812_08885: tRNA-Gln [K14223]
B1812_15155: tRNA-Gln [K14223]
B1812_00815: tRNA-Glu [K14224]
B1812_04720: tRNA-Glu [K14224]
B1812_02300: tRNA-Gly [K14225]
B1812_08195: tRNA-Gly [K14225]
B1812_17935: tRNA-Gly [K14225]
B1812_20520: tRNA-His [K14226]
B1812_18965: tRNA-Ile [K14227]
B1812_18990: tRNA-Ile [K14227]
B1812_11035: tRNA-Leu [K14228]
B1812_12210: tRNA-Leu [K14228]
B1812_13825: tRNA-Leu [K14228]
B1812_19275: tRNA-Leu [K14228]
B1812_13900: tRNA-Lys [K14229]
B1812_20515: tRNA-Lys [K14229]
B1812_08205: tRNA-Met [K14230]
B1812_08345: tRNA-Met [K14230]
B1812_15910: tRNA-Met [K14230]
B1812_06695: tRNA-Phe [K14231]
B1812_06005: tRNA-Pro [K14232]
B1812_10300: tRNA-Pro [K14232]
B1812_15890: tRNA-Pro [K14232]
B1812_11225: tRNA-Ser [K14233]
B1812_11960: tRNA-Ser [K14233]
B1812_12985: tRNA-Ser [K14233]
B1812_20600: tRNA-Ser [K14233]
B1812_00040: tRNA-Thr [K14234]
B1812_04285: tRNA-Thr [K14234]
B1812_06790: tRNA-Thr [K14234]
B1812_07430: tRNA-Trp [K14235]
B1812_11895: tRNA-Tyr [K14236]
B1812_09315: tRNA-Val [K14237]
B1812_11075: tRNA-Val [K14237]
B1812_12085: tRNA-Val [K14237]

Name of this pathway: Aminoacyl-tRNA biosynthesis - Methylocystis bryophila
KEGG pathway mbry00970
Class: Genetic Information Processing > Translation
